Organism: Musa balbisiana
Source: MbalbisianaCyc enzyme list, placed on PMN pathways by enzyme name (computationally predicted pathway/genome database)

Reaction steps:
1. phosphoenolpyruvate + D-erythrose 4-phosphate + H2O => 3-deoxy-D-arabino-heptulosonate 7-phosphate + phosphate (EC 2.5.1.54)
   enzyme: 3-deoxy-7-phosphoheptulonate synthase, encoded by ITC1587_BCHR10_G31065, ITC1587_BCHR10_G31568, ITC1587_BCHRUN_RANDOM_G37580, ITC1587_BCHR11_G34093, ITC1587_BCHR7_G19725, ITC1587_BCHR4_G11282
2. 3-deoxy-D-arabino-heptulosonate 7-phosphate => 3-dehydroquinate + phosphate (EC 4.2.3.4)
   enzyme: 3-dehydroquinate synthase, encoded by ITC1587_BCHR10_G29600, ITC1587_BCHR7_G20565

Genes (8): ITC1587_BCHR10_G31065, ITC1587_BCHR10_G31568, ITC1587_BCHRUN_RANDOM_G37580, ITC1587_BCHR11_G34093, ITC1587_BCHR7_G19725, ITC1587_BCHR4_G11282, ITC1587_BCHR10_G29600, ITC1587_BCHR7_G20565

Pathway name: 3-dehydroquinate biosynthesis I

Identifier: PWY-6164
Pathway class: 3-Dehydroquinate Biosynthesis
Part of: chorismate biosynthesis I
Linked pathways: D-erythrose 4-phosphate -> pentose phosphate pathway (non-oxidative branch); 3-dehydroquinate -> chorismate biosynthesis from 3-dehydroquinate; phosphoenolpyruvate -> Glycolysis
Evidence in the reference record: experimental

Summary (from the reference record of this pathway):
Chorismate is an intermediate in the synthesis of three amino acids: L-phenylalanine, L-tyrosine and L-tryptophan. In addition it is a precursor of folic acid, ubiquinone, menaquinone, and enterochelin [PMID 4200844]. Chorismate is synthesized from 3-dehydroquinate, which can be synthesized in different pathways in different organisms. In this pathway, which describes 3-dehydroquinate biosynthesis in bacteria, it is synthesized from the common central metabolism intermediate D-erythrose 4-phosphate in two steps. The pathway describes the first part of the shikimate pathway (see chorismate biosynthesis I), and is found in prokaryotes (mostly bacteria) and several eukaryotes, including ascomycete fungi, apicomplexans, plants and algae [PMID 16963634]. In Escherichia coli, the first reaction in the pathway is catalyzed by three separate enzymes, each of which is subject to feedback inhibition by one of the three amino acids that are synthesized from chorismate - L-phenylalanine, L-tyrosine and L-tryptophan. The enzyme subject to regulation by tryptophan (encoded by aroH) cannot be inhibited more than 60 percent, ensuring that sufficient enzymatic activity is present to permit synthesis of the other four metabolites synthesized from chorismate even in the presence of all three amino acids.
